L-phenylalanine degradation in Streptomyces solincola

Class: Amino-acid degradation. Proteins placed by automatic annotation (unreviewed entries).

Sub-pathway: acetoacetate and fumarate from L-phenylalanine
Step 4 of 6: homogentisate 1,2-dioxygenase (EC 1.13.11.5). Genes: hmgA (C6N75_14565, A0A2S9PVR7)
  homogentisate + O2 = 4-maleylacetoacetate + H(+) [RHEA:15449]
